Chromatin organisation > post-translational histone modification > histone arginine methylation > TDRD3-TOP3B methyl-arginine reader complex > reader component TDRD3
Coffea canephora, MapMan bin assignment (PLAZA 5.0)

Identifier: 12.3.4.3.1
Parent bin: Chromatin organisation > post-translational histone modification > histone arginine methylation > TDRD3-TOP3B methyl-arginine reader complex

Genes assigned to this bin (2):
- Cc06_g09220
- Cc08_g07650
